# Polyketide sugar unit biosynthesis - Blastomonas sp. RAC04
KEGG pathway blas00523
Organism: Blastomonas sp. RAC04 (Prokaryotes > Bacteria > Alphaproteobacteria > Blastomonas)
Genes are placed on KEGG's reference pathway by orthology. The organism may not use every step.
Class: Metabolism > Metabolism of terpenoids and polyketides

## dTDP-L-Rha biosynthesis, Glc-1P => dTDP-L-Rha (module M00793, complete in this genome)
1) D-Glucose 1-phosphate => dTDP-glucose. dTTP + D-Glucose 1-phosphate <=> Diphosphate + dTDP-glucose (R02328, EC 2.7.7.24). Catalysed by glucose-1-phosphate thymidylyltransferase: rfbA (BSY18_3059).
2) dTDP-glucose => dTDP-4-oxo-6-deoxy-D-glucose. dTDP-glucose <=> dTDP-4-oxo-6-deoxy-D-glucose + H2O (R06513, EC 4.2.1.46). Catalysed by dTDP-glucose 4,6-dehydratase: rfbB (BSY18_3062).
3) dTDP-4-oxo-6-deoxy-D-glucose <=> dTDP-4-dehydro-beta-L-rhamnose (R06514, EC 5.1.3.13). Catalysed by dTDP-4-dehydrorhamnose 3,5-epimerase: rfbC (BSY18_3060).
4) dTDP-4-dehydro-beta-L-rhamnose => dTDP-L-rhamnose. dTDP-L-rhamnose + NADP+ <=> dTDP-4-dehydro-beta-L-rhamnose + NADPH + H+ (R02777, EC 1.1.1.133). Catalysed by dTDP-4-dehydrorhamnose reductase: rfbD (BSY18_3061).

## Compounds on the reference map, across all species
D-Glucose 1-phosphate; dTDP-4-dehydro-beta-L-rhamnose; dTDP-glucose; dTDP-6-deoxy-beta-L-talose; dTDP-L-rhamnose; dTDP-4-amino-4,6-dideoxy-D-glucose; dTDP-D-glucuronate; dTDP-3,4-dioxo-2,6-dideoxy-D-glucose; dTDP-D-fucose; dTDP-4-dimethylamino-4,6-dideoxy-5-C-methyl-D-allose; dTDP-4-oxo-5-C-methyl-L-rhamnose; dTDP-4-amino-4,6-dideoxy-5-C-methyl-D-allose; dTDP-4-oxo-6-deoxy-D-glucose; dTDP-3-oxo-6-deoxy-D-glucose; dTDP-3-oxo-4,6-dideoxy-D-glucose; dTDP-3-amino-3,4,6-trideoxy-D-glucose; dTDP-D-desosamine; dTDP-6-deoxy-D-allose; dTDP-3-methyl-4-oxo-2,6-dideoxy-L-allose; dTDP-L-mycarose; Maltol; dTDP-L-megosamine; dTDP-L-olivose; dTDP-L-oleandrose; dTDP-4-oxo-2,6-dideoxy-D-glucose; dTDP-3-amino-3,6-dideoxy-D-glucose; dTDP-4-oxo-6-deoxy-D-allose; dTDP-4-oxo-2,6-dideoxy-L-mannose; dTDP-4-oxo-2,6-dideoxy-D-allose; dTDP-D-mycaminose; dTDP-3-amino-2,3,6-trideoxy-4-keto-D-glucose; dTDP-5-dimethyl-L-lyxose; dTDP-3-oxo-2,6-dideoxy-D-glucose; dTDP-2,6-dideoxy-D-kanosamine; dTDP-D-angolosamine; dTDP-4-oxo-2,3,6-trideoxy-D-glucose; dTDP-4-amino-2,3,4,6-tetradeoxy-D-glucose; dTDP-D-forosamine; dTDP-3-methyl-4-oxo-2,6-dideoxy-D-glucose; dTDP-3-amino-3,6-dideoxy-alpha-D-galactopyranose; dTDP-3-dimethylamino-3,6-dideoxy-alpha-D-galactopyranose; dTDP-3-dehydro-6-deoxy-alpha-D-galactopyranose; dTDP-3-acetamido-3,6-dideoxy-alpha-D-galactopyranose; dTDP-alpha-D-fucofuranose; dTDP-3-O-methyl-4-oxo-2,6-dideoxy-L-mannose; dTDP-3-N,N-dimethylamino-2,3,6-trideoxy-4-keto-D-glucose; dTDP-3-N,N-dimethylamino-4-oxo-2,3,6-trideoxy-L-allose; dTDP-4-hydroxyamino-4,6-dideoxy-alpha-D-glucose; dTDP-4-deoxy-4-thio-alpha-D-digitoxose; dTDP-3-O-methyl-beta-L-rhamnose; dTDP-4-oxo-alpha-D-xylose; dTDP-4-oxo-2-deoxy-alpha-D-pentos-2-ene; dTDP-4-oxo-2-deoxy-beta-L-xylose; dTDP-4-amino-2,4-dideoxy-beta-L-xylose; dTDP-4-methylamino-2,4-dideoxy-beta-L-xylose; dTDP-4-ethylamino-3-O-methyl-2,4-dideoxy-L-threo-pentopyranose; dTDP-3-methyl-4-oxo-alpha-D-ribopyranose; dTDP-madurosamine

## Modules complete in this genome
dTDP-L-Rha biosynthesis, Glc-1P => dTDP-L-Rha (M00793)

## Related pathways
Novobiocin biosynthesis; Amino sugar and nucleotide sugar metabolism; Streptomycin biosynthesis; Biosynthesis of enediyne antibiotics
